Pathway: Nitrotoluene degradation - Thermodesulfobacterium commune
KEGG pathway tcm00633
Organism: Thermodesulfobacterium commune (Prokaryotes > Bacteria > Thermodesulfobacteriota > Thermodesulfobacterium)
The steps and any description are KEGG's general ones. This genome's genes are matched to them by orthology.
Class: Metabolism > Xenobiotics biodegradation and metabolism

Reactions
* 2,4-Diamino-6-nitrotoluene <=> 2,4-Diamino-6-hydroxylaminotoluene (R08034, EC 1.12.99.6, 1.2.7.1). Catalysed by pyruvate ferredoxin oxidoreductase alpha subunit: porA (HL41_02225), porA (HL41_07335); pyruvate ferredoxin oxidoreductase beta subunit: HL41_02220, HL41_07340; pyruvate ferredoxin oxidoreductase delta subunit: HL41_02230, HL41_07330; pyruvate ferredoxin oxidoreductase gamma subunit: HL41_02235, HL41_07325; hydrogenase large subunit: HL41_05135.
* 2,4-Diamino-6-hydroxylaminotoluene <=> 2,4,6-Triaminotoluene (R08035, EC 1.8.1.22). Catalysed by dissimilatory sulfite reductase alpha subunit: HL41_05695.

Compounds on the reference map, across all species
4-Cresol; (S)-Methylmalonate semialdehyde; 2,4-Dinitrotoluene; 2,4-Diaminotoluene; Trinitrotoluene; 4-Hydroxylamino-2,6-dinitrotoluene; 2-Hydroxylamino-4,6-dinitrotoluene; 4-Amino-2,6-dinitrotoluene; 2-Amino-4,6-dinitrotoluene; 2,4-Diamino-6-nitrotoluene; 2,6-Diamino-4-nitrotoluene; 2-Amino-4-nitrotoluene; 2,4-Diamino-6-hydroxylaminotoluene; 2,4,6-Triaminotoluene; 2,4,6-Trihydroxytoluene; 2,4-Dihydroxylamino-6-nitrotoluene; 4-Amino-2-hydroxylamino-6-nitrotoluene; 4,4',6,6'-Tetranitro-2,2'-azoxytoluene; 2,4',6,6'-Tetranitro-2',4-azoxytoluene; 2,2',6,6'-Tetranitro-4,4'-azoxytoluene; 2-Amino-5-hydroxyl-4-hydroxylamino-6-nitrotoluene; 4-Acetamido-2-amino-6-nitrotoluene; 4-Methyl-5-nitrocatechol; 2-Hydroxy-5-methylquinone; 2,4,5-Trihydroxytoluene; cis,cis-2,4-Dihydroxy-5-methyl-6-oxo-2,4-hexadienoate; 4-Amino-2-nitrotoluene

Related pathways
* Valine, leucine and isoleucine degradation
